Pathway: Atrazine degradation - Planktothrix agardhii
KEGG pathway pagh00791
Organism: Planktothrix agardhii (Prokaryotes > Bacteria > Cyanobacteriota > Planktothrix)
Projected from a reference pathway through KEGG orthologs, so not all of it need apply to this organism.
Only part of this genome's gene assignments is listed here.
Class: Metabolism > Xenobiotics biodegradation and metabolism

## Reactions
* Urea => CO2. Urea + H2O <=> CO2 + 2 Ammonia (R00131, EC 3.5.1.5). Catalysed by urease subunit alpha: ureC (NIES204_31130); urease subunit beta: ureB (NIES204_31120); urease subunit gamma: ureA (NIES204_11230).
* Urea => HCO3-. Urea + 2 H2O <=> HCO3- + 2 Ammonia (R13420, EC 3.5.1.5). Catalysed by urease subunit alpha: ureC; urease subunit beta: ureB; urease subunit gamma: ureA.
